MapMan bin: Phytohormone action > ethylene > perception and signal transduction > signal transducer (EIN3/EIL)
Species: Lonicera japonica
Database: MapMan bin assignment (PLAZA 5.0)
Identifier: 11.5.2.8
Parent bin: Phytohormone action > ethylene > perception and signal transduction

Genes assigned to this bin (5):
- Lj9C661T11
- Lj1C364T8
- Lj2C931T8
- Lju1319C2T7
- Lj2C654T7
